Fatty Acid Degradation in Vibrio natriegens NBRC 15636 = ATCC 14048 = DSM 759
Subsystem of model_violacein_fad (27410/group-assignment-2021-group_1_vibrio_natriegens_2021), a genome-scale metabolic model of Vibrio natriegens NBRC 15636 = ATCC 14048 = DSM 759. It holds 3 reactions and 4 genes.
The model file names no subsystems; reactions are grouped by the subsystem or pathway that their identifiers have in BiGG, VMH, KEGG or MetaCyc, so a group may be only a fragment of its pathway.

- Crotonoyl-CoA + H+ + NADH → Butanoyl-CoA + NAD+ in the cytosol. Acyl-CoA dehydrogenase (butanoyl-CoA) (EC 1.3.99.2), encoded by WP_020336012.1.
- H+ + Trans-Hex-2-enoyl-CoA + NADH → Hexanoyl-CoA (n-C6:0CoA) + NAD+ in the cytosol. Acyl-CoA dehydrogenase (hexanoyl-CoA) (EC 1.3.1.44), encoded by WP_020335125.1 or WP_020336012.1.
- ATP + CoA + Tetradecanoate (n-C14:0) → AMP + Diphosphate + Tetradecanoyl-CoA (n-C14:0CoA) in the cytosol. Fatty acid  CoA ligase  tetradecanoate, encoded by WP_020334968.1 or WP_020335574.1.